Transport reactions in the metabolic network seed_Seed243231_1 of Geobacter sulfurreducens (strain ATCC 51573 / DSM 12127 / PCA)

- Galactitol transport via PEP:Pyr PTS (rxn05567): galactitol 1-phosphate [cytoplasm] + pyruvate [cytoplasm] <=> galactitol [extracellular region] + phosphoenolpyruvate [cytoplasm]. Genes: peg.1156 and peg.1868
- Mercury (Hg+2) ABC transporter (rxn10343): ATP [cytoplasm] + Hg(2+) [cytoplasm] + H2O [cytoplasm] => ADP [cytoplasm] + Hg(2+) [extracellular region] + H(+) [cytoplasm] + phosphate [cytoplasm]. Genes: peg.2436
- (K++H+)-ATPase (rxn10168): ATP [cytoplasm] + K(+) [extracellular region] + H2O [cytoplasm] => ADP [cytoplasm] + H(+) [cytoplasm] + K(+) [cytoplasm] + phosphate [cytoplasm]. Genes: peg.2464 and peg.2465 and peg.2466. EC 7.2.2.6
- hydrogenase (ubiquinone-8: 2 protons) (rxn10118): 2 H(+) (translocated) [cytoplasm] + H2 [cytoplasm] + ubiquinone-8 [cytoplasm] => 2 H(+) (translocated) [extracellular region] + ubiquinol-8 [cytoplasm]. Genes: (peg.121 and peg.1629 and peg.729) or (peg.121 and peg.1629 and peg.734 and peg.735). EC 1.18.99.1
- TRANS-RXN-187.ce (rxn05206): K(+) [extracellular region] <=> K(+) [cytoplasm]. Genes: peg.2303
- L-lactate reversible transport via proton symport (rxn05602): H(+) (translocated) [extracellular region] + (S)-lactate [extracellular region] <=> H(+) (translocated) [cytoplasm] + (S)-lactate [cytoplasm]. Genes: peg.225 or peg.1611
- ATP phosphohydrolase (Mg2+-importing) (rxn10571): ATP [cytoplasm] + Mg(2+) [extracellular region] + H2O [cytoplasm] => ADP [cytoplasm] + H(+) [cytoplasm] + Mg(2+) [cytoplasm] + phosphate [cytoplasm]. EC 7.2.2.14
- TRANS-RXN-141.ce (rxn05616): Mg(2+) [extracellular region] => Mg(2+) [cytoplasm]. Genes: peg.1390 or peg.3300
- ABC-type manganese permease complex (rxn05149): ATP [cytoplasm] + Mn(2+) [extracellular region] + H2O [cytoplasm] => ADP [cytoplasm] + H(+) [cytoplasm] + Mn(2+) [cytoplasm] + phosphate [cytoplasm]. EC 7.2.2.5
- ATP phosphohydrolase (molybdate-importing) (rxn05619): ATP [cytoplasm] + molybdate [extracellular region] + H2O [cytoplasm] => ADP [cytoplasm] + H(+) [cytoplasm] + molybdate [cytoplasm] + phosphate [cytoplasm]. Genes: peg.2940 and peg.2941 and peg.2942. EC 7.3.2.5
- TRANS-RXNBWI-115525.ce.maizeexp.NA+_NA+ (rxn05209): H(+) (translocated) [extracellular region] + Na(+) [cytoplasm] <=> H(+) (translocated) [cytoplasm] + Na(+) [extracellular region]. Genes: peg.2290 or peg.260
- NADH dehydrogenase (ubiquinone-8 & 3.5 protons) (rxn10122): 7 H(+) (translocated) [extracellular region] + 2 ubiquinol-8 [cytoplasm] + 2 NAD(+) [cytoplasm] <=> 7 H(+) (translocated) [cytoplasm] + 2 NADH [cytoplasm] + 2 ubiquinone-8 [cytoplasm] + 2 H(+) [cytoplasm]. Genes: peg.3417 and peg.3419 and peg.3421 and peg.3422 and peg.3423. EC 1.6.5.3
- TRANS-RXN-173.ce (rxn05466): NH4(+) [extracellular region] <=> NH4(+) [cytoplasm]. Genes: peg.932
- nitrite transport in via proton symport, reversible (rxn05625): H(+) (translocated) [extracellular region] + nitrite [extracellular region] <=> H(+) (translocated) [cytoplasm] + nitrite [cytoplasm]. Genes: peg.233
- TRANS-RXNAVI-26568.ce (rxn05468): O2 [extracellular region] <=> O2 [cytoplasm]
- phosphate-transporting ATPase (rxn05145): ADP [cytoplasm] + H(+) [cytoplasm] + 2 phosphate [cytoplasm] <=> ATP [cytoplasm] + phosphate [extracellular region] + H2O [cytoplasm]. Genes: peg.1087 and peg.1088 and peg.1089 and peg.1090. EC 7.3.2.1
- Inorganic phosphate transporter (rxn05312): H(+) (translocated) [cytoplasm] + phosphate [cytoplasm] => H(+) (translocated) [extracellular region] + phosphate [extracellular region]. Genes: peg.386
- phosphate transport in/out via three Na+ symporter (rxn05313): 3 Na(+) [extracellular region] + phosphate [extracellular region] <=> 3 Na(+) [cytoplasm] + phosphate [cytoplasm]. Genes: peg.1730
- sulfate transport in via proton symport (rxn05651): H(+) (translocated) [extracellular region] + sulfate [extracellular region] <=> H(+) (translocated) [cytoplasm] + sulfate [cytoplasm]
- spermidine transport via ABC system (rxn05175): spermidine [extracellular region] + ATP [cytoplasm] + H2O [cytoplasm] => ADP [cytoplasm] + spermidine [cytoplasm] + H(+) [cytoplasm] + phosphate [cytoplasm]. EC 7.6.2.11
- sulfate-transporting ATPase (rxn05153): ATP [cytoplasm] + sulfate [extracellular region] + H2O [cytoplasm] => ADP [cytoplasm] + H(+) [cytoplasm] + sulfate [cytoplasm] + phosphate [cytoplasm]. Genes: peg.1338 and peg.1339 and peg.1340. EC 7.3.2.3
- thiosulfate transport via ABC system (rxn05176): thiosulfate [extracellular region] + ATP [cytoplasm] + H2O [cytoplasm] => thiosulfate [cytoplasm] + ADP [cytoplasm] + H(+) [cytoplasm] + phosphate [cytoplasm]. Genes: peg.1340. EC 7.3.2.3
- nonpolar-amino-acid-transporting ATPase (rxn05168): L-valine [extracellular region] + ATP [cytoplasm] + H2O [cytoplasm] => ADP [cytoplasm] + L-valine [cytoplasm] + H(+) [cytoplasm] + phosphate [cytoplasm]. Genes: (peg.1718 and peg.1719 and peg.1720 and peg.1721 and peg.1722 and peg.1723) or peg.1995 or (peg.3369 and peg.3370 and peg.3371 and peg.3372). EC 7.4.2.2
- ZN2t4 (rxn05315): H(+) (translocated) [extracellular region] + Zn(2+) [cytoplasm] + K(+) [extracellular region] <=> H(+) (translocated) [cytoplasm] + Zn(2+) [extracellular region] + K(+) [cytoplasm]. Genes: peg.484
- zinc transport via ABC system (rxn05150): ATP [cytoplasm] + Zn(2+) [extracellular region] + H2O [cytoplasm] => ADP [cytoplasm] + Zn(2+) [cytoplasm] + H(+) [cytoplasm] + phosphate [cytoplasm]. Genes: peg.2964 and peg.2965 and peg.2966. EC 7.2.2.20
- Fructose transport via PEP:Pyr PTS (f6p generating) (rxn10175): beta-D-fructose 6-phosphate [cytoplasm] + pyruvate [cytoplasm] <=> D-fructose [extracellular region] + phosphoenolpyruvate [cytoplasm]. Genes: peg.1156 and peg.1868
- Lead (Pb+2) ABC transporter (rxn10344): Pb(2+) [cytoplasm] + ATP [cytoplasm] + H2O [cytoplasm] => ADP [cytoplasm] + Pb(2+) [extracellular region] + H(+) [cytoplasm] + phosphate [cytoplasm]. Genes: peg.2436. EC 7.2.2
- Thiamine transporter (rxn09657): H(+) (translocated) [extracellular region] + thiamine [extracellular region] => H(+) (translocated) [cytoplasm] + thiamine [cytoplasm]
- cytochrome-c reductase (menaquinol 7: 3 protons) (rxn10044): 3 H(+) (translocated) [extracellular region] + menaquinone-7 [cytoplasm] + 2 Cytochrome c2 [cytoplasm] <=> 3 H(+) (translocated) [cytoplasm] + 2 Cytochrome c3 [cytoplasm] + menaquinol-7 [cytoplasm]. Genes: peg.2912. EC 1.10.2.2
- D-mannose transport via PEP:Pyr PTS (rxn05610): D-mannose [extracellular region] + phosphoenolpyruvate [cytoplasm] <=> alpha-D-mannose 6-phosphate [cytoplasm] + pyruvate [cytoplasm]. Genes: peg.1156 and peg.1868
- mannitol transport via PEP:Pyr PTS (rxn05617): D-mannitol 1-phosphate [cytoplasm] + pyruvate [cytoplasm] <=> D-mannitol [extracellular region] + phosphoenolpyruvate [cytoplasm]. Genes: peg.1156 and peg.1868
- TRANS-RXN4LZ-7041.ce (rxn05667): urea [extracellular region] <=> urea [cytoplasm]
- cytochrome-c oxidase (H+/e- = 2) (rxn10043): 8 H(+) (translocated) [extracellular region] + 4 Cytochrome c3 [cytoplasm] + 2 H2O [cytoplasm] <=> 8 H(+) (translocated) [cytoplasm] + 4 Cytochrome c2 [cytoplasm] + O2 [cytoplasm]. Genes: peg.218 and peg.219 and peg.221. EC 1.9.3.1
- coupling factors (F0, F1 and CF1) (rxn10042): 4 H(+) (translocated) [extracellular region] + ADP [cytoplasm] + H(+) [cytoplasm] + phosphate [cytoplasm] <=> 4 H(+) (translocated) [cytoplasm] + ATP [cytoplasm] + H2O [cytoplasm]. Genes: peg.108 and peg.109 and peg.110 and peg.111 and peg.112 and peg.113 and peg.114 and peg.331 and peg.332 and peg.334. EC 7.1.2.2
- D-fructose transport via PEP:Pyr PTS (rxn05560): D-fructose [extracellular region] + phosphoenolpyruvate [cytoplasm] <=> beta-D-fructose 1-phosphate [cytoplasm] + pyruvate [cytoplasm]. Genes: peg.1156 and peg.1868
- D-glucosamine transport via PEP:Pyr PTS (rxn05569): alpha-D-glucosamine 6-phosphate [cytoplasm] + pyruvate [cytoplasm] <=> beta-D-glucosamine [extracellular region] + H(+) [cytoplasm] + phosphoenolpyruvate [cytoplasm]. Genes: peg.1156 and peg.1868
- D-glucose transport via PEP:Pyr PTS (rxn05226): D-glucose 6-phosphate [cytoplasm] + pyruvate [cytoplasm] <=> D-glucose [extracellular region] + phosphoenolpyruvate [cytoplasm]. Genes: peg.1156 and peg.1868
- maltose transport via PEP:Pyr PTS (rxn05607): alpha-maltose 6'-phosphate [cytoplasm] + pyruvate [cytoplasm] <=> D-maltose [extracellular region] + phosphoenolpyruvate [cytoplasm]. Genes: peg.1156 and peg.1868
- trehalose transport via PEP:Pyr PTS (rxn02005): alpha,alpha-trehalose [extracellular region] + phosphoenolpyruvate [cytoplasm] <=> alpha,alpha-trehalose 6-phosphate [cytoplasm] + pyruvate [cytoplasm]. Genes: peg.1156 and peg.1868. EC 2.7.1.69
- N-Acetyl-D-glucosamine transport via PEP:Pyr PTS (rxn05485): N-acetyl-D-glucosamine [extracellular region] + phosphoenolpyruvate [cytoplasm] <=> N-acetyl-beta-D-glucosamine 6-phosphate [cytoplasm] + pyruvate [cytoplasm]. Genes: peg.1156 and peg.1868
- N-acetyl-D-mannosamine transport via PTS (rxn10183): N-acetyl-D-mannosamine [extracellular region] + 2 H(+) [cytoplasm] + phosphoenolpyruvate [cytoplasm] <=> N-acetyl-D-mannosamine 6-phosphate [cytoplasm] + pyruvate [cytoplasm]. Genes: peg.1156 and peg.1868
- TRANS-RXNBWI-115572.ce.maizeexp.HYPOXANTHINE_HYPOXANTHINE (rxn05201): H(+) (translocated) [extracellular region] + hypoxanthine [extracellular region] <=> H(+) (translocated) [cytoplasm] + hypoxanthine [cytoplasm]. Genes: peg.1011
- (rxn10184): D-sorbitol 6-phosphate [cytoplasm] + pyruvate [cytoplasm] <=> D-sorbitol [extracellular region] + phosphoenolpyruvate [cytoplasm]. Genes: peg.1156 and peg.1868
- nonpolar-amino-acid-transporting ATPase (rxn05179): L-isoleucine [extracellular region] + ATP [cytoplasm] + H2O [cytoplasm] => ADP [cytoplasm] + L-isoleucine [cytoplasm] + H(+) [cytoplasm] + phosphate [cytoplasm]. Genes: (peg.1718 and peg.1719 and peg.1720 and peg.1721 and peg.1722 and peg.1723) or peg.1995 or (peg.3369 and peg.3370 and peg.3371 and peg.3372). EC 3.6.3.22
- L-lysine transport out via proton antiport reversible (rxn05305): H(+) (translocated) [extracellular region] + L-lysine [cytoplasm] <=> H(+) (translocated) [cytoplasm] + L-lysine [extracellular region]. Genes: peg.1185 or peg.1534 or peg.2759
- Uracil permease (rxn05197): H(+) (translocated) [extracellular region] + Uracil [extracellular region] <=> H(+) (translocated) [cytoplasm] + Uracil [cytoplasm]. Genes: peg.924
- sucrose transport via PEP:Pyr PTS (rxn05655): sucrose [extracellular region] + phosphoenolpyruvate [cytoplasm] <=> sucrose 6(F)-phosphate [cytoplasm] + pyruvate [cytoplasm]. Genes: peg.1156 and peg.1868
- nonpolar-amino-acid-transporting ATPase (rxn05161): L-leucine [extracellular region] + ATP [cytoplasm] + H2O [cytoplasm] => ADP [cytoplasm] + L-leucine [cytoplasm] + H(+) [cytoplasm] + phosphate [cytoplasm]. Genes: (peg.1718 and peg.1719 and peg.1720 and peg.1721 and peg.1722 and peg.1723) or peg.1992 or peg.1995 or (peg.3369 and peg.3370 and peg.3371 and peg.3372). EC 3.6.3.22
- cytochrome oxidase bd (menaquinol-8: 2 protons) (rxn10806): 4 H(+) (translocated) [cytoplasm] + 2 menaquinol-8 [cytoplasm] + O2 [cytoplasm] => 4 H(+) (translocated) [extracellular region] + 2 menaquinone-8 [cytoplasm] + 2 H2O [cytoplasm]. Genes: peg.1167 or (peg.1629 and peg.1630) or peg.2913 or (peg.1638 and peg.1639)
- calcium transport via ABC system (rxn10447): Ca(2+) [extracellular region] + ATP [cytoplasm] + H2O [cytoplasm] => ADP [cytoplasm] + Ca(2+) [cytoplasm] + H(+) [cytoplasm] + phosphate [cytoplasm]. EC 3.6.3.8
- Cadmium-translocating P-type ATPase (rxn05516): ATP [cytoplasm] + Cd(2+) [cytoplasm] + H2O [cytoplasm] => ADP [cytoplasm] + H(+) [cytoplasm] + Cd(2+) [extracellular region] + phosphate [cytoplasm]. Genes: peg.2436. EC 7.2.2.21
- cadminum transport out via antiport (rxn05517): H(+) (translocated) [extracellular region] + Cd(2+) [cytoplasm] + K(+) [extracellular region] <=> H(+) (translocated) [cytoplasm] + Cd(2+) [extracellular region] + K(+) [cytoplasm]. Genes: peg.484
- TRANS-RXN-139.ce (rxn10473): chloride [extracellular region] <=> chloride [cytoplasm]. Genes: peg.2348
- CO2 transporter via diffusion (rxn05467): CO2 [extracellular region] <=> CO2 [cytoplasm]
- TRANS-RXNBWI-115534.ce.maizeexp.CO+2_CO+2 (rxn10474): Co(2+) [extracellular region] => Co(2+) [cytoplasm]. Genes: peg.1390 or peg.3300
- Copper-transporting ATPase (rxn05528): ATP [cytoplasm] + Cu(2+) [cytoplasm] + H2O [cytoplasm] => ADP [cytoplasm] + H(+) [cytoplasm] + Cu(2+) [extracellular region] + phosphate [cytoplasm]. Genes: peg.2436. EC 7.2.2.9
- Copper transport via ABC system (rxn10481): ATP [cytoplasm] + Cu(2+) [extracellular region] + H2O [cytoplasm] => ADP [cytoplasm] + H(+) [cytoplasm] + Cu(2+) [cytoplasm] + phosphate [cytoplasm]. Genes: peg.2436. EC 3.6.3.4
- cytochrome oxidase bo3 (ubiquinol-8: 2.5 protons) (rxn10113): 5 H(+) (translocated) [cytoplasm] + 2 ubiquinol-8 [cytoplasm] + O2 [cytoplasm] => 5 H(+) (translocated) [extracellular region] + 2 ubiquinone-8 [cytoplasm] + 2 H2O [cytoplasm]. Genes: peg.1167 or (peg.1206 and peg.1207) or (peg.1629 and peg.1630) or peg.2913
- TRANS-RXNBWI-115401.ce.maizeexp.OH_OH (rxn05319): H2O [cytoplasm] => H2O [extracellular region]
- iron (II) transport via ABC system (rxn05555): ATP [cytoplasm] + Fe(2+) [extracellular region] + H2O [cytoplasm] => ADP [cytoplasm] + Fe(2+) [cytoplasm] + H(+) [cytoplasm] + phosphate [cytoplasm]. Genes: peg.1371 or peg.3247
- ATP phosphohydrolase (ferric-ion-transporting) (rxn05195): ATP [cytoplasm] + Fe(3+) [extracellular region] + H2O [cytoplasm] => ADP [cytoplasm] + Fe(3+) [cytoplasm] + H(+) [cytoplasm] + phosphate [cytoplasm]. EC 7.2.2.7
